A KEGG organism pathway
Organism: Vagococcus intermedius (Prokaryotes > Bacteria > Bacilli > Vagococcus)
The steps and any description are KEGG's general ones. This genome's genes are matched to them by orthology.

Reactions
* (Indol-3-yl)acetamide => Indole-3-acetate. (Indol-3-yl)acetamide + H2O <=> Indole-3-acetate + Ammonia (R03096, EC 3.5.1.4). Catalysed by amidase: OL234_09715.
* 2-Oxoadipate => Glutaryl-CoA. 2-Oxoadipate + CoA + NAD+ <=> Glutaryl-CoA + CO2 + NADH + H+ (R01933, EC 1.2.1.-). Catalysed by dihydrolipoyl dehydrogenase: lpdA (OL234_02170), lpdA (OL234_03065).
* Acetoacetyl-CoA => Acetyl-CoA. 2 Acetyl-CoA <=> CoA + Acetoacetyl-CoA (R00238, EC 2.3.1.9). Catalysed by acetyl-CoA C-acetyltransferase: OL234_01795.

Name of this pathway: Tryptophan metabolism - Vagococcus intermedius
KEGG pathway vie00380
Class: Metabolism > Amino acid metabolism
